A KEGG organism pathway
Organism: Luteitalea sp. TBR-22 (Prokaryotes > Bacteria > Acidobacteriota > Luteitalea)
The steps and any description are KEGG's general ones. This genome's genes are matched to them by orthology.

Reaction sequence 1
1. Phosphoenolpyruvate + CO2 => Oxaloacetate. Orthophosphate + Oxaloacetate <=> H2O + Phosphoenolpyruvate + CO2 (R00345, EC 4.1.1.31). Catalysed by phosphoenolpyruvate carboxylase: ppc (TBR22_A20450).
2. Oxaloacetate => (S)-Malate. (S)-Malate + NAD+ <=> Oxaloacetate + NADH + H+ (R00342, EC 1.1.1.37). Catalysed by malate dehydrogenase: mdh (TBR22_A30650), TBR22_A50300.

Reaction sequence 2
1. (S)-Malate <=> Pyruvate + CO2. (S)-Malate + NADP+ <=> Pyruvate + CO2 + NADPH + H+ (R00216, EC 1.1.1.40). Catalysed by malate dehydrogenase (oxaloacetate-decarboxylating)(NADP+): TBR22_A09690.
2. Pyruvate => Phosphoenolpyruvate. ATP + Pyruvate + Orthophosphate <=> AMP + Phosphoenolpyruvate + Diphosphate (R00206, EC 2.7.9.1). Catalysed by pyruvate, orthophosphate dikinase: ppd (TBR22_A22800).

Reaction sequence 3 (genes listed for only part of it)
1. CO2 + D-Ribulose 1,5-bisphosphate => 3-Phospho-D-glycerate. Reaction R00024. No gene is listed for this step.
2. 3-Phospho-D-glycerate => 3-Phospho-D-glyceroyl phosphate. ATP + 3-Phospho-D-glycerate <=> ADP + 3-Phospho-D-glyceroyl phosphate (R01512, EC 2.7.2.3). Catalysed by phosphoglycerate kinase: pgk (TBR22_A39940).
3. 3-Phospho-D-glyceroyl phosphate => D-Glyceraldehyde 3-phosphate. D-Glyceraldehyde 3-phosphate + Orthophosphate + NAD+ <=> 3-Phospho-D-glyceroyl phosphate + NADH + H+ (R01061, EC 1.2.1.12). Catalysed by glyceraldehyde 3-phosphate dehydrogenase (phosphorylating): gap (TBR22_A39930).
4. D-Glyceraldehyde 3-phosphate <=> Glycerone phosphate (R01015, EC 5.3.1.1). Catalysed by triosephosphate isomerase (TIM): tpi (TBR22_A39950).
5. D-Glyceraldehyde 3-phosphate + Glycerone phosphate => D-Fructose 1,6-bisphosphate. D-Fructose 1,6-bisphosphate <=> Glycerone phosphate + D-Glyceraldehyde 3-phosphate (R01068, EC 4.1.2.13). Catalysed by fructose-bisphosphate aldolase, class I: fbaB (TBR22_A50080).
6. D-Fructose 1,6-bisphosphate => D-Fructose 6-phosphate. Reaction R00762. No gene is listed for this step.
7. D-Fructose 6-phosphate + D-Glyceraldehyde 3-phosphate <=> D-Erythrose 4-phosphate + D-Xylulose 5-phosphate (R01067, EC 2.2.1.1). Catalysed by transketolase: TBR22_A39290, TBR22_A39300, TBR22_A45320.
8. D-Erythrose 4-phosphate + Glycerone phosphate => Sedoheptulose 1,7-bisphosphate. Sedoheptulose 1,7-bisphosphate <=> Glycerone phosphate + D-Erythrose 4-phosphate (R01829, EC 4.1.2.13). Catalysed by fructose-bisphosphate aldolase, class I: fbaB.
9. From the product of step 7: D-Erythrose 4-phosphate + D-Fructose 6-phosphate => Sedoheptulose 7-phosphate + D-Glyceraldehyde 3-phosphate. Sedoheptulose 7-phosphate + D-Glyceraldehyde 3-phosphate <=> D-Erythrose 4-phosphate + D-Fructose 6-phosphate (R08575, EC 2.2.1.2). Catalysed by transaldolase: TBR22_A44300.
10. From the product of step 8: Sedoheptulose 1,7-bisphosphate => Sedoheptulose 7-phosphate. Reaction R01845. No gene is listed for this step.
11. Sedoheptulose 7-phosphate + D-Glyceraldehyde 3-phosphate <=> D-Ribose 5-phosphate + D-Xylulose 5-phosphate (R01641, EC 2.2.1.1). Catalysed by transketolase: TBR22_A39290, TBR22_A39300, TBR22_A45320.
12. D-Ribose 5-phosphate <=> D-Ribulose 5-phosphate (R01056, EC 5.3.1.6). Catalysed by ribose 5-phosphate isomerase B: TBR22_A23640, TBR22_A48370.
13. From the product of step 11: D-Xylulose 5-phosphate => D-Ribulose 5-phosphate. D-Ribulose 5-phosphate <=> D-Xylulose 5-phosphate (R01529, EC 5.1.3.1). Catalysed by ribulose-phosphate 3-epimerase: TBR22_A28540.
14. D-Ribulose 5-phosphate => D-Ribulose 1,5-bisphosphate. Reaction R01523. No gene is listed for this step.

The pathway described above: Carbon fixation in photosynthetic organisms - Luteitalea sp. TBR-22
KEGG pathway lub00710
Class: Metabolism > Energy metabolism

Modules complete in this genome
* CAM (Crassulacean acid metabolism), dark (M00168)
* CAM (Crassulacean acid metabolism), light (M00169)
